Organism: Danio rerio
Source: CellChatDB

Ligand -> receptor pairs (+ joins subunits):
- selp -> cd44a (cell-cell contact)
- selp -> cd44b (cell-cell contact)
- selp -> glg1a (cell-cell contact; PMID 11404363)
- selp -> glg1b (cell-cell contact; PMID 11404363)

Ligand-side genes: selp
Receptor genes: cd44a; cd44b; glg1a; glg1b

Signalling family: SELE signalling